Pyruvate fermentation in Virgisporangium ochraceum

Class: Fermentation. Proteins placed by automatic annotation (unreviewed entries).

Sub-pathway: formate from pyruvate
Step 1 of 1: formate C-acetyltransferase (EC 2.3.1.54). Genes: Voc01_064060 (A0A8J3ZWR9)
  formate + acetyl-CoA = pyruvate + CoA [RHEA:11844]
